Gut microbiome atlas model msp_0192: L-idonate degradation
Organism: unclassified Oscillospiraceae (metagenomic species pangenome msp_0192)
4 reactions.
The model file names no subsystems; reactions are grouped by the subsystem or pathway that their identifiers have in BiGG, VMH, KEGG or MetaCyc, so a group may be only a fragment of its pathway.

reaction | equation | compartment | EC | gene rule | PMID
rxn01276: D-Gluconate:NAD+ 5-oxidoreductase | NADH + H+ + 5-Dehydrogluconate => NAD + GLCN | cytosol | 1.1.1.69 | - | -
rxn01278: D-Gluconate:NADP+ 5-oxidoreductase | NADPH + H+ + 5-Dehydrogluconate => NADP + GLCN | cytosol | 1.1.1.69 | - | -
rxn03953: L-Idonate:NAD oxidoreductase | NADH + H+ + 5-Dehydrogluconate => NAD + L-Idonate | cytosol | 1.1.1.264 | - | -
rxn03954: L-Idonate:NADP oxidoreductase | NADPH + H+ + 5-Dehydrogluconate => NADP + L-Idonate | cytosol | 1.1.1.128, 1.1.1.264 | - | -